# Tryptophan metabolism - Methylomicrobium lacus
KEGG pathway mlau00380
Organism: Methylomicrobium lacus (Prokaryotes > Bacteria > other Gammaproteobacteria > Methylomicrobium)
The steps and any description are KEGG's general ones. This genome's genes are matched to them by orthology.
Only part of this genome's gene assignments is listed here.
Class: Metabolism > Amino acid metabolism

## Reactions
2-Oxoadipate => Glutaryl-CoA. 2-Oxoadipate + CoA + NAD+ <=> Glutaryl-CoA + CO2 + NADH + H+ (R01933, EC 1.2.1.-). Catalysed by dihydrolipoyl dehydrogenase: lpdA (ACEPPP_01440), lpdA (ACEPPP_02775); 2-oxoglutarate dehydrogenase E2 component (dihydrolipoamide succinyltransferase): odhB (ACEPPP_01445).
